Organism: Brassica oleracea
Source: MapMan bin assignment (PLAZA 5.0)

Genes assigned to this bin (1):
- BolC4t23829H

MapMan bin: Protein modification > phosphorylation > TKL protein kinase superfamily > RLCK-VIII receptor-like protein kinase families > receptor-like protein kinase (RLCK-VIII-sis)
Identifier: 18.4.1.38.2
Parent bin: Protein modification > phosphorylation > TKL protein kinase superfamily > RLCK-VIII receptor-like protein kinase families
